Arginine biosynthesis - Comamonas piscis
KEGG pathway cpis00220
Organism: Comamonas piscis (Prokaryotes > Bacteria > Betaproteobacteria > Comamonas)
Derived from the reference map by orthology, which does not show that the pathway is active here.
Only part of this genome's gene assignments is listed here.
Class: Metabolism > Amino acid metabolism

Ornithine biosynthesis, glutamate => ornithine (module M00028, complete in this genome)
1. L-Glutamate => N-Acetyl-L-glutamate. Acetyl-CoA + L-Glutamate <=> CoA + N-Acetyl-L-glutamate (R00259, EC 2.3.1.1). Catalysed by amino-acid N-acetyltransferase: argA (HS961_13170).
2. N-Acetyl-L-glutamate => N-Acetyl-L-glutamate 5-phosphate. ATP + N-Acetyl-L-glutamate <=> ADP + N-Acetyl-L-glutamate 5-phosphate (R02649, EC 2.7.2.8). Catalysed by acetylglutamate kinase: argB (HS961_22400).
3. N-Acetyl-L-glutamate 5-phosphate => N-Acetyl-L-glutamate 5-semialdehyde. N-Acetyl-L-glutamate 5-semialdehyde + Orthophosphate + NADP+ <=> N-Acetyl-L-glutamate 5-phosphate + NADPH + H+ (R03443, EC 1.2.1.38). Catalysed by N-acetyl-gamma-glutamyl-phosphate reductase: argC (HS961_03690), argC (HS961_10650).
4. N-Acetyl-L-glutamate 5-semialdehyde => N-Acetylornithine. Reaction R02283.
5. N-Acetylornithine => L-Ornithine. Reaction R00669 or R02282.

Arginine biosynthesis, ornithine => arginine (module M00844, complete in this genome)
1. Carbamoyl phosphate + L-Ornithine => L-Citrulline. Carbamoyl phosphate + L-Ornithine <=> Orthophosphate + L-Citrulline (R01398, EC 2.1.3.3). Catalysed by ornithine carbamoyltransferase: argF (HS961_08800).
2. L-Citrulline + L-Aspartate => N-(L-Arginino)succinate. ATP + L-Citrulline + L-Aspartate <=> AMP + Diphosphate + N-(L-Arginino)succinate (R01954, EC 6.3.4.5). Catalysed by argininosuccinate synthase: argG (HS961_15950).
3. N-(L-Arginino)succinate => L-Arginine + Fumarate. N-(L-Arginino)succinate <=> Fumarate + L-Arginine (R01086, EC 4.3.2.1). Catalysed by argininosuccinate lyase: argH (HS961_19910).

Further reactions
- L-Glutamine => Carbamoyl phosphate. 2 ATP + L-Glutamine + HCO3- + H2O <=> 2 ADP + Orthophosphate + L-Glutamate + Carbamoyl phosphate (R00575, EC 6.3.5.5). Catalysed by carbamoyl-phosphate synthase large subunit: carB (HS961_16365); carbamoyl-phosphate synthase small subunit: carA (HS961_16375).
- L-Arginine => L-Ornithine + Urea. L-Arginine + H2O <=> L-Ornithine + Urea (R00551, EC 3.5.3.1). Catalysed by arginase: rocF (HS961_14995).
- L-Glutamate <=> Ammonia. L-Glutamate + NADP+ + H2O <=> 2-Oxoglutarate + Ammonia + NADPH + H+ (R00248, EC 1.4.1.4). Catalysed by glutamate dehydrogenase (NADP+): gdhA (HS961_09505).
- L-Glutamine => Ammonia. L-Glutamine + H2O <=> L-Glutamate + Ammonia (R00256, EC 6.3.5.5). Catalysed by carbamoyl-phosphate synthase large subunit: carB; carbamoyl-phosphate synthase small subunit: carA.
- Urea => Ammonia + HCO3-. Urea + 2 H2O <=> HCO3- + 2 Ammonia (R13420, EC 3.5.1.5). Catalysed by urease subunit alpha: ureC (HS961_07290).
- 2-Oxoglutarate => L-Glutamate. L-Alanine + 2-Oxoglutarate <=> Pyruvate + L-Glutamate (R00258, EC 2.6.1.2). Catalysed by alanine-synthesizing transaminase: HS961_07900.

Modules complete in this genome
- Ornithine biosynthesis, glutamate => ornithine (M00028)
- Arginine biosynthesis, ornithine => arginine (M00844)
